# LOC106326102 targets

Organism: Brassica oleracea
Source: PlantRegMap
Method: promoter motif matches that lie in conserved elements or pass the FunTFBS conservation filter

Targets with a functional binding site (FunTFBS) (20):
LOC106296144, LOC106296552, LOC106312731, LOC106313413, LOC106313493, LOC106315185, LOC106319188, LOC106319197, LOC106319302, LOC106322744, LOC106325049, LOC106325703, LOC106329429, LOC106334543, LOC106334544, LOC106334750, LOC106337626, LOC106339290, LOC106340529, LOC106342926

Targets with a motif in a conserved element (74):
LOC106341460, LOC106309632, LOC106325997, LOC106292345, LOC106323441, LOC106310177, LOC106327821, LOC106313011, LOC106309710, LOC106297019, LOC106308809, LOC106297642, LOC106337858, LOC106295286, LOC106316155, LOC106305871, LOC106331372, LOC106304776, LOC106316883, LOC106317839, LOC106324550, LOC106296377, LOC106329821, LOC106310519, LOC106295480,
LOC106311246, LOC106293361, LOC106295924, LOC106322695, LOC106307020, LOC106337582, LOC106326906, LOC106299010, LOC106298096, LOC106344790, LOC106317396, LOC106324294, LOC106319363, LOC106312410, LOC106301456, LOC106316989, LOC106325923, LOC106295003, LOC106301153, LOC106305125, LOC106343398, LOC106309817, LOC106336975, LOC106325207, LOC106309515,
LOC106327788, LOC106339631, LOC106319400, LOC106333041, LOC106312736, LOC106307893, LOC106344946, LOC106330198, LOC106301115, LOC106309524, LOC106328764, LOC106337635, LOC106308131, LOC106341949, LOC106328212, LOC106323117, LOC106296964, LOC106309465, LOC106303799, LOC106296156, LOC106295050, LOC106329848, LOC106308139, LOC106296384

Product: transcription factor MYB24-like
